AGORA2 Lachnospiraceae nov ERR171274: genome-scale metabolic model of Lachnospiraceae nov ERR171274 (version 2.01)
AGORA2 reconstructs the metabolism of human-associated microbes: drafts from KBase/ModelSEED refined with the DEMETER pipeline (Heinken et al. 2023, PMID 36658342).

The model has 1104 reactions, 1028 metabolites and 998 genes. Metabolites by compartment: cytoplasm 908, extracellular 120.
Reactions are grouped by the subsystem they have in other AGORA2 strains.

Subsystems (reactions, genes):
- Transport, extracellular: 136, 225
- Glycerophospholipid metabolism: 136, 58
- Exchange/demand reaction: 130, 114
- Fatty acid synthesis: 105, 22
- Nucleotide interconversion: 48, 39
- Cell wall biosynthesis: 40, 28
- Vitamin B12 metabolism: 25, 14
- Pentose phosphate pathway: 24, 48
- Valine, leucine, and isoleucine metabolism: 23, 22
- Glycolysis/gluconeogenesis: 22, 33
- Arginine and proline metabolism: 21, 30
- Pyruvate metabolism: 19, 31
- Peptide metabolism: 18, 6
- NAD metabolism: 16, 12
- Aminosugar metabolism: 15, 18
- Methionine and cysteine metabolism: 15, 19
- Folate metabolism: 14, 15
- Ubiquinone and other terpenoid-quinone biosynthesis: 14, 3
- Terpenoid backbone biosynthesis: 14, 10
- Pyrimidine catabolism: 14, 7
- Glycine, serine, alanine, and threonine metabolism: 13, 29
- Pyrimidine synthesis: 13, 20
- Vitamin B6 metabolism: 11, 7
- Purine catabolism: 11, 12
- Purine synthesis: 11, 10
- Phenylalanine metabolism: 11, 15
- Butanoate metabolism: 10, 13
- Vitamin B2 metabolism: 10, 11
- Tryptophan metabolism: 9, 9
- Fatty acid oxidation: 9, 7
- Alanine and aspartate metabolism: 9, 15
- Starch and sucrose metabolism: 9, 6
- Citric acid cycle: 9, 14
- Glyoxylate and dicarboxylate metabolism: 9, 7
- CoA synthesis: 8, 7
- Thiamine metabolism: 8, 8
- Lysine metabolism: 6, 11
- Urea cycle: 6, 5
- Glutamate metabolism: 6, 13
- Fructose and mannose metabolism: 6, 12
- Propanoate metabolism: 5, 8
- Galactose metabolism: 5, 11
- Histidine metabolism: 5, 17
- Glutathione metabolism: 4, 13
- Pentose and glucuronate interconversions: 4, 6
- Nucleotide salvage pathway: 4, 4
- Biotin metabolism: 4, 6
- Cholesterol metabolism: 4, 4
- Lipopolysaccharide biosynthesis: 4, 4
- Inositol phosphate metabolism: 3, 6
- Heme synthesis: 3, 3
- Tyrosine metabolism: 3, 8
- Benzoate degradation: 2, 3
- Nucleotide sugar metabolism: 2, 5
- Biosynthesis of siderophore group nonribosomal peptides: 2, 3
- Naphthalene degradation: 2, 3
- Unassigned: 2, 7
- Carbon fixation pathways in prokaryotes: 1, 4
- Methane metabolism: 1, 1
- Respiration: 1, 6
- Aminobenzoate degradation: 1, 3
- tRNA Charging: 1, 1
- Miscellaneous: 1, 1
- Squalene and cholesterol synthesis: 1, 1
- Oxidative phosphorylation: 1, 1
- Plant polysaccharide degradation: 1, 1
- Selenoamino acid metabolism: 1, 1
- ROS detoxification: 1, 3
- Sulfur metabolism: 1, 3
- Reactions with no subsystem: 1, 0